Organism: Vigna unguiculata

Inferred computationally, by protein orthology, from the curated rice pathway; names of forms and residue numbers follow that pathway's proteins.

Steps in order:

Reaction 1: glutathione peroxidase
Inputs: H2O2 + 2 GSH
Outputs: GSSG + 2 H2O
Location: cytosol
Catalysed by: Glutathione peroxidase., glutathione peroxidase activity (EC 1.11.1.9)
Where:
  GSH = glutathionate(1-)
  GSSG = glutathione disulfide(2-)
  Glutathione peroxidase. = any of Homologues of glutathione peroxidase domain containing protein (LOC_OS03G24380.1), Vigun08g044100.v1.2, Homologues of glutathione peroxidase domain containing protein (LOC_OS04G46960.1), Vigun03g010600.v1.2
  Homologues of glutathione peroxidase domain containing protein (LOC_OS03G24380.1) = any of Vigun07g112700.v1.2, Vigun01g131500.v1.2
  Homologues of glutathione peroxidase domain containing protein (LOC_OS04G46960.1) = any of Vigun03g045500.v1.2, Vigun03g045400.v1.2
Next: step 2

Reaction 2: Glutathione-disulfide reductase
Inputs: GSSG + NADPH + H+
Outputs: 2 GSH + NADP+
Location: cytosol
Catalysed by: Glutathione-disulfide reductase., glutathione-disulfide reductase (NADPH) activity (EC 1.8.1.7)
Where:
  Glutathione-disulfide reductase. = any of Vigun04g115300.v1.2, Vigun07g104600.v1.2
Next: step 1

Genes (8): Vigun01g131500.v1.2, Vigun03g010600.v1.2, Vigun03g045400.v1.2, Vigun03g045500.v1.2, Vigun04g115300.v1.2, Vigun07g104600.v1.2, Vigun07g112700.v1.2, Vigun08g044100.v1.2

These steps make up the pathway: Glutathione redox reactions I
Plant Reactome R-VUN-1119437

Parent pathway: Cofactor biosyntheses